# RNA biosynthesis > DNA-dependent RNA polymerase (Pol) complexes > Pol I-V shared regulatory components > subunit 6

Organism: Hordeum vulgare
Source: MapMan bin assignment (PLAZA 5.0)

Genes assigned to this bin (1):
- Horvu_MOREX_2H01G207400

Identifier: 15.1.6.4
Parent bin: RNA biosynthesis > DNA-dependent RNA polymerase (Pol) complexes > Pol I-V shared regulatory components
